Vesicle trafficking > post-Golgi trafficking > clathrin coated vesicle (CCV) machinery > TPLATE cargo co-adaptor complex
Davidia involucrata, MapMan bin assignment (PLAZA 5.0)

Identifier: 22.3.1.7
Parent bin: Vesicle trafficking > post-Golgi trafficking > clathrin coated vesicle (CCV) machinery
Child terms with annotated genes: Vesicle trafficking > post-Golgi trafficking > clathrin coated vesicle (CCV) machinery > TPLATE cargo co-adaptor complex > component TPLATE (2); Vesicle trafficking > post-Golgi trafficking > clathrin coated vesicle (CCV) machinery > TPLATE cargo co-adaptor complex > component TML (2); Vesicle trafficking > post-Golgi trafficking > clathrin coated vesicle (CCV) machinery > TPLATE cargo co-adaptor complex > component LOLITA (2); Vesicle trafficking > post-Golgi trafficking > clathrin coated vesicle (CCV) machinery > TPLATE cargo co-adaptor complex > component TWD40 (2); Vesicle trafficking > post-Golgi trafficking > clathrin coated vesicle (CCV) machinery > TPLATE cargo co-adaptor complex > component TASH3 (1); Vesicle trafficking > post-Golgi trafficking > clathrin coated vesicle (CCV) machinery > TPLATE cargo co-adaptor complex > component CAP1/ECA4 (3); Vesicle trafficking > post-Golgi trafficking > clathrin coated vesicle (CCV) machinery > TPLATE cargo co-adaptor complex > component EH (3)

Vesicle trafficking > post-Golgi trafficking > clathrin coated vesicle (CCV) machinery > TPLATE cargo co-adaptor complex > component TPLATE (2):
Dinv25680, Dinv33367

Vesicle trafficking > post-Golgi trafficking > clathrin coated vesicle (CCV) machinery > TPLATE cargo co-adaptor complex > component TML (2):
Dinv25464, Dinv41251

Vesicle trafficking > post-Golgi trafficking > clathrin coated vesicle (CCV) machinery > TPLATE cargo co-adaptor complex > component LOLITA (2):
Dinv38109, Dinv30589

Vesicle trafficking > post-Golgi trafficking > clathrin coated vesicle (CCV) machinery > TPLATE cargo co-adaptor complex > component TWD40 (2):
Dinv30970, Dinv39875

Vesicle trafficking > post-Golgi trafficking > clathrin coated vesicle (CCV) machinery > TPLATE cargo co-adaptor complex > component TASH3 (1):
Dinv12623

Vesicle trafficking > post-Golgi trafficking > clathrin coated vesicle (CCV) machinery > TPLATE cargo co-adaptor complex > component CAP1/ECA4 (3):
- Dinv08639
- Dinv36491
- Dinv30130

Vesicle trafficking > post-Golgi trafficking > clathrin coated vesicle (CCV) machinery > TPLATE cargo co-adaptor complex > component EH (3):
Dinv40195, Dinv28318, Dinv31963
